Organism: Anopheles quadriannulatus. Proteins placed by automatic annotation (unreviewed entries).

Sub-pathway: serotonin from L-tryptophan
Step 1 of 2: tryptophan 5-monooxygenase (EC 1.14.16.4). Genes: AQUA005660 (A0A182X774)
  (6R)-L-erythro-5,6,7,8-tetrahydrobiopterin + L-tryptophan + O2 = 5-hydroxy-L-tryptophan + (4aS,6R)-4a-hydroxy-L-erythro-5,6,7,8-tetrahydrobiopterin [RHEA:16709]

Pathway: serotonin biosynthesis (aromatic compound metabolism) in Anopheles quadriannulatus.
